# Folate biosynthesis - Paramicrobacterium chengjingii
KEGG pathway mchn00790
Organism: Paramicrobacterium chengjingii (Prokaryotes > Bacteria > Actinomycetota > Paramicrobacterium)
Genes are placed on KEGG's reference pathway by orthology. The organism may not use every step.
Class: Metabolism > Metabolism of cofactors and vitamins

## Tetrahydrofolate biosynthesis, GTP => THF (module M00126, partly present)
1) GTP => Formamidopyrimidine nucleoside triphosphate. GTP + H2O <=> Formamidopyrimidine nucleoside triphosphate (R00428, EC 3.5.4.16). Catalysed by GTP cyclohydrolase IA: HCR76_04770, folE (HCR76_12420).
2) Formamidopyrimidine nucleoside triphosphate => 2,5-Diaminopyrimidine nucleoside triphosphate. Formamidopyrimidine nucleoside triphosphate + H2O <=> 2,5-Diaminopyrimidine nucleoside triphosphate + Formate (R05046, EC 3.5.4.16). Catalysed by GTP cyclohydrolase IA: HCR76_04770, folE.
3) 2,5-Diaminopyrimidine nucleoside triphosphate <=> 2,5-Diamino-6-(5'-triphosphoryl-3',4'-trihydroxy-2'-oxopentyl)-amino-4-oxopyrimidine (R05048, EC 3.5.4.16). Catalysed by GTP cyclohydrolase IA: HCR76_04770, folE.
4) 2,5-Diamino-6-(5'-triphosphoryl-3',4'-trihydroxy-2'-oxopentyl)-amino-4-oxopyrimidine => 7,8-Dihydroneopterin 3'-triphosphate. 7,8-Dihydroneopterin 3'-triphosphate + H2O <=> 2,5-Diamino-6-(5'-triphosphoryl-3',4'-trihydroxy-2'-oxopentyl)-amino-4-oxopyrimidine (R04639, EC 3.5.4.16). Catalysed by GTP cyclohydrolase IA: HCR76_04770, folE.
5) 7,8-Dihydroneopterin 3'-triphosphate => Dihydroneopterin phosphate. Reaction R04638. No gene is listed for this step.
6) Dihydroneopterin phosphate => 7,8-Dihydroneopterin. Reaction R04621. No gene is listed for this step.
7) 7,8-Dihydroneopterin => 6-(Hydroxymethyl)-7,8-dihydropterin. 7,8-Dihydroneopterin <=> Glycolaldehyde + 6-(Hydroxymethyl)-7,8-dihydropterin (R03504, EC 4.1.2.25). Catalysed by 7,8-dihydroneopterin aldolase/epimerase/oxygenase: folB (HCR76_12395).
8) 6-(Hydroxymethyl)-7,8-dihydropterin => 6-Hydroxymethyl-7,8-dihydropterin diphosphate. ATP + 6-(Hydroxymethyl)-7,8-dihydropterin <=> AMP + 6-Hydroxymethyl-7,8-dihydropterin diphosphate (R03503, EC 2.7.6.3). Catalysed by 2-amino-4-hydroxy-6-hydroxymethyldihydropteridine diphosphokinase: folK (HCR76_12390).
9) From the product of step 7: 6-(Hydroxymethyl)-7,8-dihydropterin => Dihydropteroate. 6-(Hydroxymethyl)-7,8-dihydropterin + 4-Aminobenzoate <=> Dihydropteroate + H2O (R03066, EC 2.5.1.15). Catalysed by dihydropteroate synthase: folP (HCR76_10955), folP (HCR76_12415).
10) From the product of step 8: 6-Hydroxymethyl-7,8-dihydropterin diphosphate => Dihydropteroate. 6-Hydroxymethyl-7,8-dihydropterin diphosphate + 4-Aminobenzoate <=> Diphosphate + Dihydropteroate (R03067, EC 2.5.1.15). Catalysed by dihydropteroate synthase: folP.
11) Dihydropteroate => Dihydrofolate. ATP + Dihydropteroate + L-Glutamate <=> ADP + Orthophosphate + Dihydrofolate (R02237, EC 6.3.2.12, 6.3.2.17). Catalysed by dihydrofolate synthase / folylpolyglutamate synthase: HCR76_09075.
12) Dihydrofolate <=> Tetrahydrofolate. Tetrahydrofolate + NAD+ <=> Dihydrofolate + NADH + H+ (R00936, EC 1.5.1.3). Catalysed by dihydrofolate reductase: HCR76_13320. Alternatively: Tetrahydrofolate + NADP+ <=> Dihydrofolate + NADPH + H+ (R00939, EC 1.5.1.3). Catalysed by dihydrofolate reductase: HCR76_13320.

## Molybdenum cofactor biosynthesis, GTP => molybdenum cofactor (module M00880, partly present)
1) GTP => (8S)-3',8-Cyclo-7,8-dihydroguanosine 5'-triphosphate. GTP + S-Adenosyl-L-methionine + Reduced acceptor <=> (8S)-3',8-Cyclo-7,8-dihydroguanosine 5'-triphosphate + 5'-Deoxyadenosine + L-Methionine + Acceptor (R09394, EC 4.1.99.22). Catalysed by GTP 3',8-cyclase: moaA (HCR76_02950).
2) (8S)-3',8-Cyclo-7,8-dihydroguanosine 5'-triphosphate => Precursor Z. (8S)-3',8-Cyclo-7,8-dihydroguanosine 5'-triphosphate + H2O <=> Precursor Z + Diphosphate (R11372, EC 4.6.1.17). Catalysed by cyclic pyranopterin monophosphate synthase: moaC (HCR76_11860).
3) Precursor Z => Molybdopterin. Precursor Z + 2 Thiocarboxy-[sulfur-carrier protein] <=> Molybdopterin + 2 Sulfur-carrier protein (R09395, EC 2.8.1.12). Catalysed by molybdopterin synthase catalytic subunit: HCR76_11890.
4) Molybdopterin => Adenylated molybdopterin. Reaction R09726. No gene is listed for this step.
5) Adenylated molybdopterin => Molybdoenzyme molybdenum cofactor. Adenylated molybdopterin + Molybdate <=> Molybdoenzyme molybdenum cofactor + AMP + H2O (R09735, EC 2.10.1.1). Catalysed by molybdopterin molybdotransferase: HCR76_11855.

## Further reactions
* GTP => 2,5-Diamino-6-(5-phospho-D-ribosylamino)pyrimidin-4(3H)-one. GTP + 4 H2O <=> Formate + 2,5-Diamino-6-(5-phospho-D-ribosylamino)pyrimidin-4(3H)-one + 2 Orthophosphate (R00425, EC 3.5.4.25). Catalysed by 3,4-dihydroxy 2-butanone 4-phosphate synthase / GTP cyclohydrolase II: ribA (HCR76_04315).
* 7,8-Dihydroneopterin => 7,8-Dihydroxanthopterin. 7,8-Dihydroneopterin + Oxygen <=> 7,8-Dihydroxanthopterin + Formate + Glycolaldehyde (R11037, EC 1.13.11.81). Catalysed by 7,8-dihydroneopterin aldolase/epimerase/oxygenase: folB.
* 7,8-Dihydroneopterin <=> 7,8-Dihydromonapterin (R11073, EC 5.1.99.8). Catalysed by 7,8-dihydroneopterin aldolase/epimerase/oxygenase: folB.
* Dihydrofolate <=> Folate. Dihydrofolate + NAD+ <=> Folate + NADH + H+ (R02235, EC 1.5.1.3). Catalysed by dihydrofolate reductase: HCR76_13320.
* Folate => Tetrahydrofolate. Tetrahydrofolate + 2 NAD+ <=> Folate + 2 NADH + 2 H+ (R00937, EC 1.5.1.3). Catalysed by dihydrofolate reductase: HCR76_13320.
* Tetrahydrofolate <=> THF-L-glutamate. ATP + Tetrahydrofolate + L-Glutamate <=> ADP + Orthophosphate + THF-L-glutamate (R00942, EC 6.3.2.17). Catalysed by dihydrofolate synthase / folylpolyglutamate synthase: HCR76_09075.
* Folate => Tetrahydrofolate. Tetrahydrofolate + 2 NADP+ <=> Folate + 2 NADPH + 2 H+ (R00940, EC 1.5.1.3). Catalysed by dihydrofolate reductase: HCR76_13320.
* Dihydrofolate <=> Folate. Dihydrofolate + NADP+ <=> Folate + NADPH + H+ (R02236, EC 1.5.1.3). Catalysed by dihydrofolate reductase: HCR76_13320.
* 4a-Hydroxytetrahydrobiopterin => Dihydrobiopterin. 4a-Hydroxytetrahydrobiopterin <=> Dihydrobiopterin + H2O (R04734, EC 4.2.1.96). Catalysed by 4a-hydroxytetrahydrobiopterin dehydratase: HCR76_14140.
* 7,8-Dihydrobiopterin => Tetrahydrobiopterin. Tetrahydrobiopterin + NADP+ <=> 7,8-Dihydrobiopterin + NADPH + H+ (R11765, EC 1.5.1.3). Catalysed by dihydrofolate reductase: HCR76_13320.
* Chorismate => 4-Amino-4-deoxychorismate. Chorismate + L-Glutamine <=> 4-Amino-4-deoxychorismate + L-Glutamate (R01716, EC 2.6.1.85). Catalysed by para-aminobenzoate synthetase component II: HCR76_00225; para-aminobenzoate synthetase: HCR76_08965.
* 4-Amino-4-deoxychorismate => 4-Aminobenzoate. 4-Amino-4-deoxychorismate <=> 4-Aminobenzoate + Pyruvate (R05553, EC 4.1.3.38). Catalysed by 4-amino-4-deoxychorismate lyase: HCR76_03505.
* THF-polyglutamate <=> THF-polyglutamate. ATP + THF-polyglutamate(n) + L-Glutamate <=> ADP + Orthophosphate + THF-polyglutamate(n+1) (R04241, EC 6.3.2.17). Catalysed by dihydrofolate synthase / folylpolyglutamate synthase: HCR76_09075.
